# Asb9
Organism: Rattus norvegicus (translated from human by orthology)
Evidence: text mining, prediction, high-throughput screens or automatic expansion of pathway diagrams; not curated as such by hand
Identifier: F1M6U5

Text-mined or predicted regulation:
1. Transcription factors without a cited paper, each regulates transcription of Asb9: A0A8I5ZMQ8, A6IHU9, Egr1, Fos, Foxa1, Gata3, Hnf4a, Mitf, Tfap2c [PAZAR, DoRothEA confidence D]; E2f2 [RegNetwork, TRED, DoRothEA confidence D]